Ornithobacterium rhinotracheale AT-790-S23-11-1

Carbohydrate-active enzymes of this genome, by CAZy family (locus or protein name [GenBank protein]).
Taxonomy ID: 28251
Lineage: cellular organisms; Bacteria; Pseudomonadati; FCB group; Bacteroidota/Chlorobiota group; Bacteroidota; Flavobacteriia; Flavobacteriales; Weeksellaceae; Ornithobacterium
Glycoside Hydrolases (GH) in 41 proteins; GlycosylTransferases (GT) in 28 proteins; Polysaccharide Lyases (PL) in 2 proteins; Carbohydrate Esterases (CE) in 3 proteins; Carbohydrate-Binding Modules (CBM) in 10 proteins

GH2 (3): RAO03_09385 [XHT76477.1]; RAO03_08820 [XHT75100.1]; RAO03_06485 (fragment) [XHT74672.1]
GH2+CBM32 (1): RAO03_06175 [XHT76464.1]
GH3 (1): RAO03_01505 [XHT75717.1]
GH13 (2): RAO03_08835 [XHT75103.1]; RAO03_02520 [XHT75892.1]
GH18 (3): RAO03_08380 (fragment) [XHT75017.1]; RAO03_08385 (fragment) [XHT75018.1]; RAO03_01730 [XHT75755.1]
GH19 (6): RAO03_05530 [XHT74494.1]; RAO03_00290 (fragment) [XHT75488.1]; RAO03_07335 [XHT74823.1]; RAO03_01865 [XHT75777.1]; RAO03_05340 [XHT76423.1]; RAO03_03740 (fragment) [XHT76121.1]
GH20 (3): RAO03_00675 (fragment) [XHT75560.1]; RAO03_08960 [XHT75127.1]; RAO03_09390 [XHT75205.1]
GH27 (1): RAO03_01330 [XHT75687.1]
GH27+CBM35 (1): RAO03_02585 [XHT75905.1]
GH29 (2): RAO03_00085 [XHT75448.1]; RAO03_01520 [XHT75719.1]
GH31+CBM32 (1): RAO03_01455 [XHT75711.1]
GH33 (1): RAO03_08830 [XHT75102.1]
GH73+CBM50+CBM50 (1): RAO03_05885 [XHT74558.1]
GH84 (1): RAO03_06265 [XHT74630.1]
GH88 (1): RAO03_08785 [XHT75093.1]
GH92 (3): RAO03_06500 [XHT74675.1]; RAO03_09340 [XHT75196.1]; RAO03_02740 [XHT75935.1]
GH97 (2): RAO03_01955 [XHT75791.1]; RAO03_01740 [XHT75757.1]
GH109 (1): RAO03_07950 [XHT74940.1]
GH125 (1): RAO03_00165 [XHT75463.1]
GH130 (1): RAO03_08955 [XHT75126.1]
GH154 (1): RAO03_10340 [XHT75392.1]
GH171 (1): RAO03_06440 [XHT74664.1]
GT2 (10): RAO03_04520 [XHT76269.1]; RAO03_05000 [XHT76360.1]; RAO03_00815 [XHT75587.1]; RAO03_04535 [XHT76272.1]; RAO03_05010 [XHT76362.1]; RAO03_05255 [XHT76462.1]; RAO03_00195 [XHT75469.1]; RAO03_00190 [XHT75468.1]; RAO03_01340 [XHT75689.1]; RAO03_06705 [XHT74710.1]
GT4 (5): RAO03_04485 (fragment) [XHT76262.1]; RAO03_04540 (fragment) [XHT76273.1]; RAO03_04985 [XHT76357.1]; RAO03_01510 (BshA) [XHT75718.1]; RAO03_04545 [XHT76274.1]
GT5 (2): RAO03_05790 (fragment) [XHT74541.1]; RAO03_10470 [XHT75417.1]
GT9 (1): RAO03_06410 [XHT74659.1]
GT19 (1): RAO03_06680 (LpxB) [XHT74706.1]
GT28 (1): RAO03_06210 (MurG) [XHT74619.1]
GT30 (1): RAO03_07845 [XHT74922.1]
GT35 (1): RAO03_07520 (GlgP) [XHT74858.1]
GT51 (2): RAO03_05740 [XHT74531.1]; RAO03_03605 (MtgA) [XHT76094.1]
GT119 (2): RAO03_04415 (RodA) [XHT76454.1]; RAO03_06215 [XHT74620.1]
GT122 (1): RAO03_04530 [XHT76271.1]
GTnc (1): RAO03_00080 [XHT75447.1]
PL8 (2): RAO03_04195 [XHT76208.1]; RAO03_04190 [XHT76207.1]
CE4 (1): RAO03_09095 [XHT75149.1]
CE11 (1): RAO03_04735 [XHT76310.1]
CE14 (1): RAO03_00330 (Bshb1) [XHT75496.1]
CBM20+CBM20+GH77 (1): RAO03_08740 [XHT75084.1]
CBM32 (2): RAO03_10445 [XHT75413.1]; RAO03_04260 [XHT76221.1]
CBM48+GH13 (2): RAO03_07980 (GlgX) [XHT74945.1]; RAO03_09275 [XHT75183.1]
CBM50+CBM50+CBM50+CBM50 (1): RAO03_08225 [XHT74990.1]